Cell wall organisation > pectin > homogalacturonan > modification and degradation > pectin methylesterase
Pisum sativum, MapMan bin assignment (PLAZA 5.0)

Identifier: 21.3.1.2.1
Parent bin: Cell wall organisation > pectin > homogalacturonan > modification and degradation

Genes assigned to this bin (80):
Psat0s1175g0080 Psat0s1683g0120 Psat0s1684g0040 Psat0s1781g0040 Psat0s1781g0080 Psat0s1781g0120 Psat0s1781g0160 Psat0s1781g0240 Psat0s1781g0280 Psat0s2281g0120 Psat0s2373g0080 Psat0s2581g0040 Psat0s2997g0040 Psat0s3633g0080 Psat0s3740g0160 Psat0s3827g0040 Psat0s4179g0040 Psat0ss2518g0120 Psat0ss5408g0040 Psat1g047880 Psat1g070840 Psat1g137880 Psat1g138080 Psat1g139040 Psat1g139160
Psat1g155960 Psat1g156440 Psat1g156480 Psat1g160920 Psat2g008200 Psat2g010000 Psat2g178160 Psat3g012480 Psat3g012560 Psat3g015000 Psat3g018120 Psat3g021520 Psat3g038800 Psat3g039760 Psat3g054840 Psat3g069840 Psat3g154280 Psat3g176760 Psat3g183360 Psat3g199480 Psat4g025680 Psat4g143440 Psat4g143520 Psat4g165240 Psat4g165280
Psat4g165320 Psat4g183840 Psat4g194800 Psat4g194880 Psat5g056960 Psat5g077320 Psat5g154520 Psat5g200680 Psat5g226960 Psat5g227000 Psat5g227240 Psat5g303040 Psat5g307240 Psat6g004640 Psat6g050600 Psat6g151280 Psat6g151320 Psat6g159160 Psat6g159200 Psat6g159960 Psat7g009800 Psat7g010120 Psat7g010200 Psat7g010520 Psat7g011240
Psat7g017440 Psat7g047640 Psat7g193600 Psat7g230520 Psat7g230600
